Lysine biosynthesis - Mycolicibacterium grossiae
KEGG pathway mgro00300
Organism: Mycolicibacterium grossiae (Prokaryotes > Bacteria > Actinomycetota > Mycolicibacterium)
The steps and any description are KEGG's general ones. This genome's genes are matched to them by orthology.
Class: Metabolism > Amino acid metabolism

Lysine biosynthesis, succinyl-DAP pathway, aspartate => lysine (module M00016, complete in this genome):
(1) L-Aspartate => 4-Phospho-L-aspartate. ATP + L-Aspartate <=> ADP + 4-Phospho-L-aspartate (R00480, EC 2.7.2.4). Catalysed by aspartate kinase: FZ046_03845.
(2) 4-Phospho-L-aspartate => L-Aspartate 4-semialdehyde. L-Aspartate 4-semialdehyde + Orthophosphate + NADP+ <=> 4-Phospho-L-aspartate + NADPH + H+ (R02291, EC 1.2.1.11). Catalysed by aspartate-semialdehyde dehydrogenase: FZ046_03840.
(3) L-Aspartate 4-semialdehyde => (2S,4S)-4-Hydroxy-2,3,4,5-tetrahydrodipicolinate. L-Aspartate 4-semialdehyde + Pyruvate <=> (2S,4S)-4-Hydroxy-2,3,4,5-tetrahydrodipicolinate + H2O (R10147, EC 4.3.3.7). Catalysed by 4-hydroxy-tetrahydrodipicolinate synthase: dapA (FZ046_16805).
(4) (2S,4S)-4-Hydroxy-2,3,4,5-tetrahydrodipicolinate => 2,3,4,5-Tetrahydrodipicolinate. 2,3,4,5-Tetrahydrodipicolinate + NAD+ + H2O <=> (2S,4S)-4-Hydroxy-2,3,4,5-tetrahydrodipicolinate + NADH + H+ (R04198, EC 1.17.1.8). Catalysed by 4-hydroxy-tetrahydrodipicolinate reductase: FZ046_08940, FZ046_16735. Alternatively: 2,3,4,5-Tetrahydrodipicolinate + NADP+ + H2O <=> (2S,4S)-4-Hydroxy-2,3,4,5-tetrahydrodipicolinate + NADPH + H+ (R04199, EC 1.17.1.8). Catalysed by 4-hydroxy-tetrahydrodipicolinate reductase: FZ046_08940, FZ046_16735.
(5) 2,3,4,5-Tetrahydrodipicolinate => N-Succinyl-2-L-amino-6-oxoheptanedioate. Succinyl-CoA + 2,3,4,5-Tetrahydrodipicolinate + H2O <=> CoA + N-Succinyl-2-L-amino-6-oxoheptanedioate (R04365, EC 2.3.1.117). Catalysed by 2,3,4,5-tetrahydropyridine-2,6-dicarboxylate N-succinyltransferase: dapD (FZ046_25970).
(6) N-Succinyl-2-L-amino-6-oxoheptanedioate <=> N-Succinyl-LL-2,6-diaminoheptanedioate. N-Succinyl-LL-2,6-diaminoheptanedioate + 2-Oxoglutarate <=> N-Succinyl-2-L-amino-6-oxoheptanedioate + L-Glutamate (R04475, EC 2.6.1.17). Catalysed by acetylornithine/N-succinyldiaminopimelate aminotransferase: FZ046_19325; N-succinyldiaminopimelate aminotransferase: FZ046_01775.
(7) N-Succinyl-LL-2,6-diaminoheptanedioate => LL-2,6-Diaminoheptanedioate. N-Succinyl-LL-2,6-diaminoheptanedioate + H2O <=> Succinate + LL-2,6-Diaminoheptanedioate (R02734, EC 3.5.1.18). Catalysed by succinyl-diaminopimelate desuccinylase: FZ046_25965.
(8) LL-2,6-Diaminoheptanedioate <=> meso-2,6-Diaminoheptanedioate (R02735, EC 5.1.1.7). Catalysed by diaminopimelate epimerase: FZ046_17020.
(9) meso-2,6-Diaminoheptanedioate => L-Lysine. meso-2,6-Diaminoheptanedioate <=> L-Lysine + CO2 (R00451, EC 4.1.1.20). Catalysed by diaminopimelate decarboxylase: lysA (FZ046_00080), lysA (FZ046_25235).

Further reactions:
meso-2,6-Diaminoheptanedioate => UDP-N-acetylmuramoyl-L-alanyl-gamma-D-glutamyl-meso-2,6-diaminopimelate. ATP + UDP-N-acetylmuramoyl-L-alanyl-D-glutamate + meso-2,6-Diaminoheptanedioate <=> ADP + Orthophosphate + UDP-N-acetylmuramoyl-L-alanyl-gamma-D-glutamyl-meso-2,6-diaminopimelate (R02788, EC 6.3.2.13). Catalysed by UDP-N-acetylmuramoyl-L-alanyl-D-glutamate--2,6-diaminopimelate ligase: FZ046_22100.
UDP-N-acetylmuramoyl-L-alanyl-gamma-D-glutamyl-meso-2,6-diaminopimelate => UDP-N-acetylmuramoyl-L-alanyl-D-glutamyl-6-carboxy-L-lysyl-D-alanyl-D-alanine. ATP + UDP-N-acetylmuramoyl-L-alanyl-gamma-D-glutamyl-meso-2,6-diaminopimelate + D-Alanyl-D-alanine <=> ADP + Orthophosphate + UDP-N-acetylmuramoyl-L-alanyl-D-glutamyl-6-carboxy-L-lysyl-D-alanyl-D-alanine (R04617, EC 6.3.2.10). Catalysed by UDP-N-acetylmuramoyl-tripeptide--D-alanyl-D-alanine ligase: FZ046_22095.
L-Homoserine <=> L-Aspartate 4-semialdehyde. L-Homoserine + NAD+ <=> L-Aspartate 4-semialdehyde + NADH + H+ (R01773, EC 1.1.1.3). Catalysed by homoserine dehydrogenase: FZ046_25230.
L-Homoserine <=> L-Aspartate 4-semialdehyde. L-Homoserine + NADP+ <=> L-Aspartate 4-semialdehyde + NADPH + H+ (R01775, EC 1.1.1.3). Catalysed by homoserine dehydrogenase: FZ046_25230.

Compounds on the reference map, across all species:
Acetyl-CoA; 2-Oxoglutarate; L-Lysine; L-Aspartate; L-Homoserine; 2-Oxoadipate; L-Aspartate 4-semialdehyde; N6-(L-1,3-Dicarboxypropyl)-L-lysine; LL-2,6-Diaminoheptanedioate; meso-2,6-Diaminoheptanedioate; L-2-Aminoadipate; (R)-2-Hydroxybutane-1,2,4-tricarboxylate; 4-Phospho-L-aspartate; L-2-Amino-6-oxoheptanedioate; 2,3,4,5-Tetrahydrodipicolinate; (Z)-But-1-ene-1,2,4-tricarboxylate; L-2-Aminoadipate 6-semialdehyde; N6-Acetyl-LL-2,6-diaminoheptanedioate; N-Succinyl-LL-2,6-diaminoheptanedioate; N-Succinyl-2-L-amino-6-oxoheptanedioate; UDP-N-acetylmuramoyl-L-alanyl-gamma-D-glutamyl-meso-2,6-diaminopimelate; UDP-N-acetylmuramoyl-L-alanyl-D-glutamyl-6-carboxy-L-lysyl-D-alanyl-D-alanine; alpha-Aminoadipoyl-S-acyl enzyme; N-Acetyl-L-2-amino-6-oxopimelate; L-2-Aminoadipate adenylate; Homoisocitrate; L-Pyrrolysine; LysW-gamma-L-alpha-aminoadipate; LysW-gamma-L-alpha-aminoadipyl 6-phosphate; LysW-gamma-L-alpha-aminoadipate 6-semialdehyde; LysW-gamma-L-lysine; (2S,4S)-4-Hydroxy-2,3,4,5-tetrahydrodipicolinate; (2R,3R)-3-Methylornithine; (2R,3R)-3-Methylornithinyl-N6-lysine; (2R,3R)-3-Methylglutamyl-5-semialdehyde-N6-lysine

Modules complete in this genome:
Lysine biosynthesis, succinyl-DAP pathway, aspartate => lysine (M00016)

Related pathways:
Glycolysis / Gluconeogenesis; Citrate cycle (TCA cycle); Alanine, aspartate and glutamate metabolism; Glycine, serine and threonine metabolism; Lysine degradation; Peptidoglycan biosynthesis; Pyruvate metabolism
